# Glyceraldehyde-3-phosphate dehydrogenase (GAPDH, UniProt Q3ZCB1)

Organism: Bos taurus
EC: 1.2.1.12; 2.6.99.-
Copies in the complex: 4

## Function
Has both glyceraldehyde-3-phosphate dehydrogenase and nitrosylase activities, thereby playing a role in glycolysis and nuclear functions, respectively. Glyceraldehyde-3-phosphate dehydrogenase is a key enzyme in glycolysis that catalyzes the first step of the pathway by converting D-glyceraldehyde 3-phosphate (G3P) into 3-phospho-D-glyceroyl phosphate. Modulates the organization and assembly of the cytoskeleton. Facilitates the CHP1-dependent microtubule and membrane associations through its ability to stimulate the binding of CHP1 to microtubules. Also participates in nuclear events including transcription, RNA transport, DNA replication and apoptosis. Nuclear functions are probably due to the nitrosylase activity that mediates cysteine S-nitrosylation of nuclear target proteins such as SIRT1, HDAC2 and PRKDC. Component of the GAIT (gamma interferon-activated inhibitor of translation) complex which mediates interferon-gamma-induced transcript-selective translation inhibition in inflammation processes. Upon interferon-gamma treatment assembles into the GAIT complex which binds to stem loop-containing GAIT elements in the 3'-UTR of diverse inflammatory mRNAs (such as ceruplasmin) and suppresses their translation (By similarity).

## Reactions catalysed
D-Glyceraldehyde 3-phosphate + NAD + Phosphoric acid <=> Glyceric acid 1,3-biphosphate + NADH
D-Glyceraldehyde 3-phosphate + NAD => Glyceric acid 1,3-biphosphate + Phosphate + NADH